Organism: Eragrostis curvula
Source: MapMan bin assignment (PLAZA 5.0)

Genes assigned to this bin (2):
- EJB05_30450
- EJB05_30438

MapMan bin: Cellular respiration > oxidative phosphorylation > NADH dehydrogenase complex > non-core modules > alpha subcomplex > component NDUFA6
Identifier: 2.4.1.4.1.5
Parent bin: Cellular respiration > oxidative phosphorylation > NADH dehydrogenase complex > non-core modules > alpha subcomplex
